MapMan bin: Lipid metabolism > glycerolipid biosynthesis > phosphatidylcholine > acyl-CoA:lysophosphatidylcholine acyltransferase
Species: Avicennia marina
Database: MapMan bin assignment (PLAZA 5.0)
Identifier: 5.2.5.6
Parent bin: Lipid metabolism > glycerolipid biosynthesis > phosphatidylcholine

Genes assigned to this bin (2):
- MSTRG.1894
- MSTRG.25577
